inositol diphosphates biosynthesis

Organism: Elaeis guineensis
Source: OilpalmCyc enzyme list, placed on PMN pathways by enzyme name (computationally predicted pathway/genome database)

Reaction steps:
1. ATP + D-myo-inositol 1,3,4,5,6-pentakisphosphate => ADP + phytate + H+ (EC 2.7.1.158; RXN-7163)
   enzyme: inositol-1,3,4,5,6-pentakisphosphate 2-kinase, encoded by p5.00_sc00036_p0201
2. ATP + phytate => ADP + 1D-myoinositol 5-diphosphate 1,2,3,4,6-pentakisphosphate (EC 2.7.4.21; 2.7.1.152-RXN)
   enzyme: inositol hexakisphosphate kinase, encoded by p5.00_sc00027_p0098, p5.00_sc00027_p0099
3. 1D-myoinositol 5-diphosphate 1,2,3,4,6-pentakisphosphate + ATP => 3,5-bisdiphosphoinositol-1D-myo-inositol 2,3,4,6-tetrakisphosphate + ADP (EC 2.7.4.24; RXN-10979)
   no enzyme is linked to this step in the database
4. ATP + phytate => ADP + 1D-myo-inositol 1-diphosphate 2,3,4,5,6-pentakisphosphate (EC 2.7.4.24; RXN-10972)
   enzyme: inositol hexakisphosphate 1-kinase, encoded by p5.00_sc00027_p0098, p5.00_sc00027_p0099
   follows step 1
5. 1D-myo-inositol 1-diphosphate 2,3,4,5,6-pentakisphosphate + ATP => 1D-myo-inositol 1,5-bis(diphosphate) 2,3,4,6-tetrakisphosphate + ADP (EC 2.7.4.21, 2.7.4.24; RXN-10974)
   enzyme: 1-diphosphoinositol pentakisphosphate 5-kinase, encoded by p5.00_sc00027_p0098, p5.00_sc00027_p0099
6. ATP + phytate + H+ => ADP + 1D-myo-inositol 3-diphosphate 1,2,4,5,6-pentakisphosphate (EC 2.7.4; RXN-10971)
   no enzyme is linked to this step in the database
   follows step 1
7. 1D-myo-inositol 3-diphosphate 1,2,4,5,6-pentakisphosphate + ATP => 3,5-bisdiphosphoinositol-1D-myo-inositol 2,3,4,6-tetrakisphosphate + ADP + H+ (EC 2.7.4.24; RXN-10973)
   no enzyme is linked to this step in the database
8. 1D-myoinositol 5-diphosphate 1,2,3,4,6-pentakisphosphate + ATP => 1D-myo-inositol 1,5-bis(diphosphate) 2,3,4,6-tetrakisphosphate + ADP (EC 2.7.4.24; 2.7.4.24-RXN)
   enzyme: 5-diphosphoinositol-pentakisphosphate 1-kinase, encoded by p5.00_sc00027_p0098, p5.00_sc00027_p0099
   follows step 2
9. ATP + D-myo-inositol 1,3,4,5,6-pentakisphosphate => a diphospho-1D-myo-inositol tetrakisphosphate + ADP (EC 2.7.1; RXN-4941)
   no enzyme is linked to this step in the database

Genes (3): p5.00_sc00036_p0201, p5.00_sc00027_p0098, p5.00_sc00027_p0099

Identifier: PWY-6369
Synonyms: diphosphorylated inositol polyphosphates biosynthesis; inositol pyrophosphates biosynthesis
Pathway class: Cyclitol Biosynthesis
Evidence in the reference record: computational

Summary (from the reference record of this pathway):
In the early 1990s, two groups working independently discovered a novel subgroup of the inositol phosphate signaling family in which diphosphate groups are added to D-myo-inositol 1,3,4,5,6-pentakisphosphate and 1D-myo-inositol 1,2,3,4,5,6-hexakisphosphate [PMID 8440693, 8382679], forming compounds that are now known as "inositol pyrophosphates" or "diphosphoinositol polyphosphates" [PMID 16429326]. These molecules have been reported to be involved in the regulation of vesicle trafficking [PMID 12391334], transcription [PMID 12828642], chemotaxis [PMID 13678580], telomere maintenance [PMID 15561716, 15665079], apoptosis [PMID 15533939, 11337497], and DNA repair [PMID 11851397], and to mediate environmental stress responses [PMID 11956213, 15316027, 15342793, 15936174].

The concentration of the molecules appear to be tightly regulated with an extremely rapid turnover [PMID 19326391]. By inhibiting the enzymes that remove the pyrophosphate groups (encoded by NUDT3, NUDT4, NUDT10 and NUDT11) it was possible to calculate that their cellular pools were normally turning over at least 10 times every 40 min [PMID 8343137].

The pathway that leads to the biosynthesis of inositol pyrophosphates has been illucidated. Two main classes of enzymes are involved in yeast and mammals: 5-kinases (encoded in mammals by IP6K1, IP6K2 and IP6K3, and in yeast by KcsI) [PMID 10574768, 11502751] and 1/3 kinases (encoded in mammals by PPIP5K1 and PPIP5K2 and in yeast by Vip1) [PMID 17412958, 18981179].

All of these enzymes can phosphorylate 1D-myo-inositol 1,2,3,4,5,6-hexakisphosphate, generating either 1D-myoinositol 5-diphosphate 1,2,3,4,6-pentakisphosphate (in the case of IP6K) or a mixture of 1D-myo-inositol 1-diphosphate 2,3,4,5,6-pentakisphosphate and 1D-myo-inositol 3-diphosphate 1,2,4,5,6-pentakisphosphate (in the case of PPIP5K). These compounds, which contain a single pyrophosphate, are also known simply as InsP7. In addition, each enzyme class can continue to phosphorylate the product of the other enzyme class, resulting in a mixture of 1D-myo-inositol 1,5-bis(diphosphate) 2,3,4,6-tetrakisphosphate and 3,5-bisdiphosphoinositol-1D-myo-inositol 2,3,4,6-tetrakisphosphate, also known as InsP8 [PMID 18981179].

Another inositol pyrophosphate that is found in cells is a diphospho-1D-myo-inositol tetrakisphosphate, whose exact stereomeric structure has not been defined yet. This compound is synthesized from D-myo-inositol 1,3,4,5,6-pentakisphosphate by the three IP6K [PMID 10827188], as well as the inositol 1,3,4,6-tetrakisphosphate 5-kinase (IPMK) [PMID 11226235].
